Subunit: GPLD1
Organism: Homo sapiens

Predicted complexes listed under this subunit:
PCP4, ARSF, GPLD1 [hu.MAP3]
UPK1A, PCP4, ARSF, GPLD1, NLRX1 [hu.MAP3]